Organism: Capsicum annuum
Source: MapMan bin assignment (PLAZA 5.0)

Genes assigned to this bin (1):
- CAN.G1329.7

MapMan bin: Protein biosynthesis > organelle machinery > plastidial ribosome > plastidial ribosome-associated proteins > ribosome biogenesis factor (RBF1)
Identifier: 17.7.2.3.6
Parent bin: Protein biosynthesis > organelle machinery > plastidial ribosome > plastidial ribosome-associated proteins
